Arginine and proline metabolism - Niabella soli
KEGG pathway nso00330
Organism: Niabella soli (Prokaryotes > Bacteria > Bacteroidota > Niabella)
Projected from a reference pathway through KEGG orthologs, so not all of it need apply to this organism.
Class: Metabolism > Amino acid metabolism

Proline metabolism (module M00972, complete in this genome):
1. L-Ornithine <=> L-Glutamate 5-semialdehyde. L-Ornithine + 2-Oxoglutarate <=> L-Glutamate 5-semialdehyde + L-Glutamate (R00667, EC 2.6.1.13). Catalysed by ornithine--oxo-acid transaminase: NIASO_05470.
2. L-Glutamate 5-semialdehyde <=> (S)-1-Pyrroline-5-carboxylate. L-Glutamate 5-semialdehyde <=> (S)-1-Pyrroline-5-carboxylate + H2O (R03314). Non-enzymatic.
3. (S)-1-Pyrroline-5-carboxylate <=> L-Proline. L-Proline + NAD+ <=> (S)-1-Pyrroline-5-carboxylate + NADH + H+ (R01248, EC 1.5.1.2). Catalysed by pyrroline-5-carboxylate reductase: NIASO_00115. Alternatively: L-Proline + NADP+ <=> (S)-1-Pyrroline-5-carboxylate + NADPH + H+ (R01251, EC 1.5.1.2). Catalysed by pyrroline-5-carboxylate reductase: NIASO_00115.
4. L-Proline => (S)-1-Pyrroline-5-carboxylate. L-Proline + Quinone <=> (S)-1-Pyrroline-5-carboxylate + Hydroquinone (R01253, EC 1.5.5.2). Catalysed by proline dehydrogenase: NIASO_02595.

Polyamine biosynthesis, arginine => agmatine => putrescine => spermidine (module M00133, partly present):
1. L-Arginine => Agmatine. L-Arginine <=> Agmatine + CO2 (R00566, EC 4.1.1.19). Catalysed by arginine decarboxylase: NIASO_01375.
2. Agmatine => Putrescine. Agmatine + H2O <=> Putrescine + Urea (R01157, EC 3.5.3.11). Catalysed by agmatinase: NIASO_00155.
3. New starting compound: S-Adenosyl-L-methionine => S-Adenosylmethioninamine. Reaction R00178. No gene is listed for this step.
4. S-Adenosylmethioninamine + Putrescine => Spermidine. Reaction R01920. No gene is listed for this step.

Further reactions:
* N4-Acetylaminobutanal => 4-Acetamidobutanoate. N4-Acetylaminobutanal + NAD+ + H2O <=> 4-Acetamidobutanoate + NADH + H+ (R05050, EC 1.2.1.3). Catalysed by aldehyde dehydrogenase (NAD+): NIASO_18300.
* L-Glutamate 5-semialdehyde => L-Glutamate. L-Glutamate 5-semialdehyde + NADP+ + H2O <=> L-Glutamate + NADPH + H+ (R13148, EC 1.2.1.88). Catalysed by 1-pyrroline-5-carboxylate dehydrogenase: NIASO_09510.
* 4-Aminobutyraldehyde => 4-Aminobutanoate. 4-Aminobutyraldehyde + NADP+ + H2O <=> 4-Aminobutanoate + NADPH + H+ (R01986, EC 1.2.1.3). Catalysed by aldehyde dehydrogenase (NAD+): NIASO_18300.
* 4-Aminobutyraldehyde => 4-Aminobutanoate. 4-Aminobutyraldehyde + NAD+ + H2O <=> 4-Aminobutanoate + NADH + H+ (R02549, EC 1.2.1.3). Catalysed by aldehyde dehydrogenase (NAD+): NIASO_18300.
* L-Glutamate 5-semialdehyde => L-Glutamate. L-Glutamate 5-semialdehyde + NAD+ + H2O <=> L-Glutamate + NADH + H+ (R00245, EC 1.2.1.88). Catalysed by 1-pyrroline-5-carboxylate dehydrogenase: NIASO_09510.
* (S)-1-Pyrroline-5-carboxylate => L-Glutamate. (S)-1-Pyrroline-5-carboxylate + NAD+ + 2 H2O <=> L-Glutamate + NADH + H+ (R00707, EC 1.2.1.88). Catalysed by 1-pyrroline-5-carboxylate dehydrogenase: NIASO_09510.
* L-1-Pyrroline-3-hydroxy-5-carboxylate => Hydroxyproline. Hydroxyproline + NAD+ <=> L-1-Pyrroline-3-hydroxy-5-carboxylate + NADH + H+ (R03291, EC 1.5.1.2). Catalysed by pyrroline-5-carboxylate reductase: NIASO_00115.
* L-1-Pyrroline-3-hydroxy-5-carboxylate => Hydroxyproline. Hydroxyproline + NADP+ <=> L-1-Pyrroline-3-hydroxy-5-carboxylate + NADPH + H+ (R03293, EC 1.5.1.2). Catalysed by pyrroline-5-carboxylate reductase: NIASO_00115.
* L-4-Hydroxyglutamate semialdehyde => L-erythro-4-Hydroxyglutamate. L-erythro-4-Hydroxyglutamate + NADH + H+ <=> L-4-Hydroxyglutamate semialdehyde + NAD+ + H2O (R05051, EC 1.2.1.88). Catalysed by 1-pyrroline-5-carboxylate dehydrogenase: NIASO_09510.
* L-erythro-4-Hydroxyglutamate => (4R)-4-Hydroxy-2-oxoglutarate. L-erythro-4-Hydroxyglutamate + 2-Oxoglutarate <=> (4R)-4-Hydroxy-2-oxoglutarate + L-Glutamate (R05052, EC 2.6.1.1). Catalysed by aspartate aminotransferase: NIASO_06980, NIASO_09580.
* L-1-Pyrroline-3-hydroxy-5-carboxylate => L-erythro-4-Hydroxyglutamate. L-1-Pyrroline-3-hydroxy-5-carboxylate + NAD+ + 2 H2O <=> L-erythro-4-Hydroxyglutamate + NADH + H+ (R04444, EC 1.2.1.88). Catalysed by 1-pyrroline-5-carboxylate dehydrogenase: NIASO_09510.
* L-1-Pyrroline-3-hydroxy-5-carboxylate => L-erythro-4-Hydroxyglutamate. L-1-Pyrroline-3-hydroxy-5-carboxylate + NADP+ + 2 H2O <=> L-erythro-4-Hydroxyglutamate + NADPH + H+ (R04445, EC 1.2.1.88). Catalysed by 1-pyrroline-5-carboxylate dehydrogenase: NIASO_09510.

Modules complete in this genome:
* Proline degradation, proline => glutamate (M00970)
* Proline metabolism (M00972)
